One subsystem of Aliivibrio_finisterrensis_MAG_02_testmultiplegenomes (TheMEMOLab/SalmonMicrobialGenomeAtlas_SMGA), a genome-scale metabolic model of Aliivibrio finisterrensis: 14 reactions and 7 genes.
The model file names no subsystems; reactions are grouped by the subsystem or pathway that their identifiers have in BiGG, VMH, KEGG or MetaCyc, so a group may be only a fragment of its pathway.

1. butanoyl CoA acetyl CoA C butanoyltransferase, EC 2.3.1.16, 2.3.1.9
   Acetyl-CoA + Butanoyl-CoA ⇌ CoA + 3-Oxohexanoyl-CoA  (cytosol)
   Genes: Aliivibrio_finisterrensis_MAG_02__testmultiplegenomes.RAST.CDS.231 or Aliivibrio_finisterrensis_MAG_02__testmultiplegenomes.RAST.CDS.2164 or Aliivibrio_finisterrensis_MAG_02__testmultiplegenomes.RAST.CDS.3242

2. S hydroxyhexanoyl CoA NAD plus oxidoreductase, EC 1.1.1.211, 1.1.1.35
   NAD+ + (S)-3-Hydroxyhexanoyl-CoA ⇌ H+ + NADH + 3-Oxohexanoyl-CoA  (cytosol)
   Genes: Aliivibrio_finisterrensis_MAG_02__testmultiplegenomes.RAST.CDS.2165 or Aliivibrio_finisterrensis_MAG_02__testmultiplegenomes.RAST.CDS.3243

3. Palmitoyl CoA hydrolase, EC 3.1.2.2, 3.1.2.22
   H2O + Palmitoyl-CoA (n-C16:0CoA) → H+ + CoA + Hexadecanoate (n-C16:0)  (cytosol)
   Genes: Aliivibrio_finisterrensis_MAG_02__testmultiplegenomes.RAST.CDS.2795

4. Octanoyl CoA acetyl CoA C acyltransferase, EC 2.3.1.16
   Acetyl-CoA + Octanoyl-CoA (n-C8:0CoA) ⇌ CoA + 3-Oxodecanoyl-CoA  (cytosol)
   Genes: (Aliivibrio_finisterrensis_MAG_02__testmultiplegenomes.RAST.CDS.3242 or Aliivibrio_finisterrensis_MAG_02__testmultiplegenomes.RAST.CDS.2164 or Aliivibrio_finisterrensis_MAG_02__testmultiplegenomes.RAST.CDS.231) or (Aliivibrio_finisterrensis_MAG_02__testmultiplegenomes.RAST.CDS.3242 or Aliivibrio_finisterrensis_MAG_02__testmultiplegenomes.RAST.CDS.231 or Aliivibrio_finisterrensis_MAG_02__testmultiplegenomes.RAST.CDS.2164)

5. myristoyl CoA acetylCoA C myristoyltransferase, EC 2.3.1.155, 2.3.1.16
   Acetyl-CoA + Tetradecanoyl-CoA (n-C14:0CoA) ⇌ CoA + 3-Oxohexadecanoyl-CoA  (cytosol)
   Genes: Aliivibrio_finisterrensis_MAG_02__testmultiplegenomes.RAST.CDS.3242 or Aliivibrio_finisterrensis_MAG_02__testmultiplegenomes.RAST.CDS.231 or Aliivibrio_finisterrensis_MAG_02__testmultiplegenomes.RAST.CDS.2164

6. S 3 Hydroxydodecanoyl CoA hydro lyase, EC 4.2.1.17, 4.2.1.74
   (S)-3-Hydroxydodecanoyl-CoA ⇌ H2O + Trans-Dodec-2-enoyl-CoA  (cytosol)
   Genes: Aliivibrio_finisterrensis_MAG_02__testmultiplegenomes.RAST.CDS.2768 or Aliivibrio_finisterrensis_MAG_02__testmultiplegenomes.RAST.CDS.3243 or Aliivibrio_finisterrensis_MAG_02__testmultiplegenomes.RAST.CDS.2165

7. S 3 Hydroxyhexadecanoyl CoA hydro lyase, EC 4.2.1.17, 4.2.1.74
   (S)-3-Hydroxyhexadecanoyl-CoA ⇌ H2O + Trans-Hexadec-2-enoyl-CoA  (cytosol)
   Genes: Aliivibrio_finisterrensis_MAG_02__testmultiplegenomes.RAST.CDS.2165 or Aliivibrio_finisterrensis_MAG_02__testmultiplegenomes.RAST.CDS.3243 or Aliivibrio_finisterrensis_MAG_02__testmultiplegenomes.RAST.CDS.2768

8. S 3 Hydroxytetradecanoyl CoA hydro lyase, EC 4.2.1.17, 4.2.1.74
   (S)-3-Hydroxytetradecanoyl-CoA ⇌ H2O + Trans-Tetradec-2-enoyl-CoA  (cytosol)
   Genes: Aliivibrio_finisterrensis_MAG_02__testmultiplegenomes.RAST.CDS.2165 or Aliivibrio_finisterrensis_MAG_02__testmultiplegenomes.RAST.CDS.3243 or Aliivibrio_finisterrensis_MAG_02__testmultiplegenomes.RAST.CDS.2768

9. Decanoyl CoA acetyl CoA C acyltransferase, EC 2.3.1.16
   Acetyl-CoA + Decanoyl-CoA (n-C10:0CoA) ⇌ CoA + 3-Oxododecanoyl-CoA  (cytosol)
   Genes: (Aliivibrio_finisterrensis_MAG_02__testmultiplegenomes.RAST.CDS.3242 or Aliivibrio_finisterrensis_MAG_02__testmultiplegenomes.RAST.CDS.231 or Aliivibrio_finisterrensis_MAG_02__testmultiplegenomes.RAST.CDS.2164) or (Aliivibrio_finisterrensis_MAG_02__testmultiplegenomes.RAST.CDS.3242 or Aliivibrio_finisterrensis_MAG_02__testmultiplegenomes.RAST.CDS.2164 or Aliivibrio_finisterrensis_MAG_02__testmultiplegenomes.RAST.CDS.231)

10. S Hydroxydecanoyl CoA hydro lyase, EC 4.2.1.17, 4.2.1.74
   (S)-3-Hydroxydecanoyl-CoA ⇌ H2O + Trans-Dec-2-enoyl-CoA  (cytosol)
   Genes: Aliivibrio_finisterrensis_MAG_02__testmultiplegenomes.RAST.CDS.2165 or Aliivibrio_finisterrensis_MAG_02__testmultiplegenomes.RAST.CDS.3243 or Aliivibrio_finisterrensis_MAG_02__testmultiplegenomes.RAST.CDS.2768

11. S Hydroxyoctanoyl CoA hydro lyase, EC 4.2.1.17, 4.2.1.74
   (S)-3-Hydroxyoctanoyl-CoA ⇌ H2O + Trans-Oct-2-enoyl-CoA  (cytosol)
   Genes: Aliivibrio_finisterrensis_MAG_02__testmultiplegenomes.RAST.CDS.2768 or Aliivibrio_finisterrensis_MAG_02__testmultiplegenomes.RAST.CDS.3243 or Aliivibrio_finisterrensis_MAG_02__testmultiplegenomes.RAST.CDS.2165

12. Hexanoyl CoA acetyl CoA C acyltransferase, EC 2.3.1.16
   Acetyl-CoA + Hexanoyl-CoA (n-C6:0CoA) ⇌ CoA + 3-Oxooctanoyl-CoA  (cytosol)
   Genes: Aliivibrio_finisterrensis_MAG_02__testmultiplegenomes.RAST.CDS.3242 or Aliivibrio_finisterrensis_MAG_02__testmultiplegenomes.RAST.CDS.231 or Aliivibrio_finisterrensis_MAG_02__testmultiplegenomes.RAST.CDS.2164

13. S Hydroxyhexanoyl CoA hydro lyase, EC 4.2.1.-, 4.2.1.17, 4.2.1.74
   (S)-3-Hydroxyhexanoyl-CoA ⇌ H2O + Trans-Hex-2-enoyl-CoA  (cytosol)
   Genes: Aliivibrio_finisterrensis_MAG_02__testmultiplegenomes.RAST.CDS.2768 or Aliivibrio_finisterrensis_MAG_02__testmultiplegenomes.RAST.CDS.2165 or Aliivibrio_finisterrensis_MAG_02__testmultiplegenomes.RAST.CDS.3243

14. Lauroyl CoA acetyl CoA C acyltransferase, EC 2.3.1.16
   Acetyl-CoA + Dodecanoyl-CoA (n-C12:0CoA) ⇌ CoA + 3-Oxotetradecanoyl-CoA  (cytosol)
   Genes: (Aliivibrio_finisterrensis_MAG_02__testmultiplegenomes.RAST.CDS.3242 or Aliivibrio_finisterrensis_MAG_02__testmultiplegenomes.RAST.CDS.2164 or Aliivibrio_finisterrensis_MAG_02__testmultiplegenomes.RAST.CDS.231) or (Aliivibrio_finisterrensis_MAG_02__testmultiplegenomes.RAST.CDS.3242 or Aliivibrio_finisterrensis_MAG_02__testmultiplegenomes.RAST.CDS.231 or Aliivibrio_finisterrensis_MAG_02__testmultiplegenomes.RAST.CDS.2164)

Genes: Aliivibrio_finisterrensis_MAG_02__testmultiplegenomes.RAST.CDS.231, Aliivibrio_finisterrensis_MAG_02__testmultiplegenomes.RAST.CDS.2164, Aliivibrio_finisterrensis_MAG_02__testmultiplegenomes.RAST.CDS.3242, Aliivibrio_finisterrensis_MAG_02__testmultiplegenomes.RAST.CDS.2795, Aliivibrio_finisterrensis_MAG_02__testmultiplegenomes.RAST.CDS.2768, Aliivibrio_finisterrensis_MAG_02__testmultiplegenomes.RAST.CDS.3243, Aliivibrio_finisterrensis_MAG_02__testmultiplegenomes.RAST.CDS.2165

Subsystem: Fatty acid elongation